UDP-alpha-D-glucuronate biosynthesis in Desulfobacter latus

Class: Nucleotide-sugar biosynthesis. Proteins placed by automatic annotation (unreviewed entries).

Sub-pathway: UDP-alpha-D-glucuronate from UDP-alpha-D-glucose
Step 1 of 1: UDP-glucose 6-dehydrogenase (EC 1.1.1.22). Genes: HXW94_07585 (A0A850TBV1)
  UDP-alpha-D-glucose + 2 NAD(+) + H2O = UDP-alpha-D-glucuronate + 2 NADH + 3 H(+) [RHEA:23596]
